# Coenzyme metabolism > FMN/FAD biosynthesis > pyrimidine deaminase (PyrD)

Organism: Miscanthus sinensis
Source: MapMan bin assignment (PLAZA 5.0)

Genes assigned to this bin (2):
- Misin01G512300
- Misin02G489800

Identifier: 7.10.4
Parent bin: Coenzyme metabolism > FMN/FAD biosynthesis
